# Phytohormone action > auxin > conjugation and degradation > indole-3-acetic acid-amido synthetase

Organism: Lotus japonicus
Source: MapMan bin assignment (MapMan store resource 543)

Genes assigned to this bin (4):
- lotjagi4g1v0098800
- lotjagi3g1v0437700
- lotjagi2g1v0287900
- lotjagi2g1v0405900

Identifier: 11.2.3.1
Parent bin: Phytohormone action > auxin > conjugation and degradation
